Organism: Tritonibacter litoralis. Proteins placed by automatic annotation (unreviewed entries).

Sub-pathway: chorismate from D-erythrose 4-phosphate and phosphoenolpyruvate
Step 1 of 7: 3-deoxy-7-phosphoheptulonate synthase (EC 2.5.1.54). Genes: GFB49_08205 (A0A843YBT7)
  D-erythrose 4-phosphate + phosphoenolpyruvate + H2O = 7-phospho-2-dehydro-3-deoxy-D-arabino-heptonate + phosphate [RHEA:14717]
Step 2 of 7: 3-dehydroquinate synthase (EC 4.2.3.4). Genes: aroB (GFB49_02310, A0A843Y7W2)
  7-phospho-2-dehydro-3-deoxy-D-arabino-heptonate = 3-dehydroquinate + phosphate [RHEA:21968]
Step 3 of 7: 3-dehydroquinate dehydratase (EC 4.2.1.10). Genes: aroQ (GFB49_01660, A0A843Y7J6)
  3-dehydroquinate = 3-dehydroshikimate + H2O [RHEA:21096]
Step 4 of 7: shikimate dehydrogenase (NADP(+)) (EC 1.1.1.25). Genes: aroE (GFB49_07065, A0A843YB52)
  shikimate + NADP(+) = 3-dehydroshikimate + NADPH + H(+) [RHEA:17737]
Step 5 of 7: shikimate kinase (EC 2.7.1.71). Genes: aroK (GFB49_02315, A0A843Y8E3)
  shikimate + ATP = 3-phosphoshikimate + ADP + H(+) [RHEA:13121]
Step 6 of 7: 3-phosphoshikimate 1-carboxyvinyltransferase (EC 2.5.1.19). Genes: aroA (GFB49_11120, A0A843YD96)
  3-phosphoshikimate + phosphoenolpyruvate = 5-O-(1-carboxyvinyl)-3-phosphoshikimate + phosphate [RHEA:21256]
Step 7 of 7: chorismate synthase (EC 4.2.3.5). Genes: aroC (GFB49_07575, A0A843YBE2)
  5-O-(1-carboxyvinyl)-3-phosphoshikimate = chorismate + phosphate [RHEA:21020]

Pathway: chorismate biosynthesis (metabolic intermediate biosynthesis) in Tritonibacter litoralis.
